glutaminyl-tRNAgln biosynthesis via transamidation

Organism: Miscanthus sinensis
Source: MsinensisCyc enzyme list, placed on PMN pathways by enzyme name (computationally predicted pathway/genome database)

Identifier: PWY-5921
Pathway class: Aminoacyl-tRNA Charging
Linked pathways: L-glutamate -> L-glutamate Biosynthesis
Evidence in the reference record: computational

Summary (from the reference record of this pathway):
The production of glutaminyl-tRNA-gln can occur in two different ways. In Gram-negative bacteria and in the cytosol of eukaryotic cells, there are separate tRNA synthetases for charging tRNAgln with L-glutamine and tRNAGlu with L-glutamate (see tRNA charging). However, Gram-positive bacteria (such as Bacillus subtilis), archaea and the chloroplasts and mitochondria of eukaryotic cells lack a synthetase for charging tRNAgln with L-glutamine (although in some protists and fungi, it is imported from the cytosol into mitochondria). This results in a misacylation of tRNAgln with L-glutamate by a nondiscriminating glutamyl-tRNAGlx synthetase. A second enzyme, glutamyl-tRNAGln amidotransferase, is used to transamidate the misacylated glutamyl-tRNA(gln) to glutaminyl-tRNA-gln. In [PMID 9342321] and in [PMID 18441100]). Other tRNA-dependent amino acid transformations have been reported for asparaginyl-tRNA, selenocysteinyl-tRNA and formylmethionyl-tRNA (reviewed in [PMID 9048478]).

Reactions in order:
1. a tRNAGln + L-glutamate + ATP => an L-glutamyl-[tRNAGln] + AMP + diphosphate (EC 6.1.1.24; RXN-9386)
   no enzyme is linked to this step in the database
2. ATP + an L-glutamyl-[tRNAGln] => a 5-phosphooxy-L-glutamyl-[tRNAGln] + ADP (RXN-20082)
   no enzyme is linked to this step in the database
3. L-glutamine + H2O => L-glutamate + ammonia + H+ (EC 3.5.1.38, 3.5.1.2; GLUTAMIN-RXN)
   enzyme: glutaminase, encoded by Misin07G461900, Misin18G117100, Misin11G026100, Misin11G023600, Misin16G241600, Misin11G269000, Misin11G025700, Misin06G023100, Misin06G168300, Misin08G257500, Misin07G027800, Misin06G203900, Misin07G086300, MisinT090500, MisinT090400, Misin15G133600, Misin08G026800, Misin07G171300, Misin05G171800, Misin15G039700, Misin15G148300, Misin02G241900, Misin02G380200, Misin15G078600, Misin15G111700, Misin15G055600, Misin08G275100, Misin15G168700, Misin05G191200, Misin15G133700, Misin05G021300, Misin08G000800, Misin12G031900, Misin12G282300, MisinT286100, Misin05G230900, Misin12G246400, Misin19G116200, Misin02G114500, Misin01G239400, Misin04G382000, Misin01G382700, Misin04G382100, Misin19G277900, MisinT091200, Misin05G214100, Misin04G158300, Misin02G396700, Misin10G119500, Misin10G124700, Misin14G007100, Misin03G268300, Misin14G125400, Misin01G411400, Misin17G249200, Misin14G153900, Misin17G121000, Misin17G233800, Misin17G233900, Misin09G211200, Misin09G144600, Misin17G222000, Misin17G234100, Misin06G224900, Misin07G192900, Misin11G232500, Misin16G234800, Misin11G025900
4. a 5-phosphooxy-L-glutamyl-[tRNAGln] + ammonium => an L-glutaminyl-[tRNAGln] + phosphate + H+ (RXN-20083)
   no enzyme is linked to this step in the database
   follows step 2

Genes (68): Misin07G461900, Misin18G117100, Misin11G026100, Misin11G023600, Misin16G241600, Misin11G269000, Misin11G025700, Misin06G023100, Misin06G168300, Misin08G257500, Misin07G027800, Misin06G203900, Misin07G086300, MisinT090500, MisinT090400, Misin15G133600, Misin08G026800, Misin07G171300, Misin05G171800, Misin15G039700, Misin15G148300, Misin02G241900, Misin02G380200, Misin15G078600, Misin15G111700, Misin15G055600, Misin08G275100, Misin15G168700, Misin05G191200, Misin15G133700, Misin05G021300, Misin08G000800, Misin12G031900, Misin12G282300, MisinT286100, Misin05G230900, Misin12G246400, Misin19G116200, Misin02G114500, Misin01G239400, Misin04G382000, Misin01G382700, Misin04G382100, Misin19G277900, MisinT091200, Misin05G214100, Misin04G158300, Misin02G396700, Misin10G119500, Misin10G124700, Misin14G007100, Misin03G268300, Misin14G125400, Misin01G411400, Misin17G249200, Misin14G153900, Misin17G121000, Misin17G233800, Misin17G233900, Misin09G211200, Misin09G144600, Misin17G222000, Misin17G234100, Misin06G224900, Misin07G192900, Misin11G232500, Misin16G234800, Misin11G025900
